1-deoxy-D-xylulose 5-phosphate biosynthesis in Pseudovibrio axinellae

Class: Metabolic intermediate biosynthesis. Proteins placed by automatic annotation (unreviewed entries).

Sub-pathway: 1-deoxy-D-xylulose 5-phosphate from D-glyceraldehyde 3-phosphate and pyruvate
Step 1 of 1: 1-deoxy-D-xylulose-5-phosphate synthase (EC 2.2.1.7). Genes: dxs (PsAD2_02370, A0A165YHT8)
  D-glyceraldehyde 3-phosphate + pyruvate + H(+) = 1-deoxy-D-xylulose 5-phosphate + CO2 [RHEA:12605]
